Pentose phosphate pathway in Tegeticula yuccasella

Class: Carbohydrate degradation. Proteins placed by automatic annotation (unreviewed entries).

Sub-pathway: D-ribulose 5-phosphate from D-glucose 6-phosphate (oxidative stage)
Step 1 of 3: glucose-6-phosphate dehydrogenase (NADP(+)) (EC 1.1.1.49); glucose-6-phosphate dehydrogenase [NAD(P)(+)] (EC 1.1.1.363). Genes: L7QV67
  D-glucose 6-phosphate + NADP(+) = 6-phospho-D-glucono-1,5-lactone + NADPH + H(+) [RHEA:15841]

Not placed at a step:
Other members. Genes: L7QWJ3
